UMP biosynthesis via salvage pathway in Halobacillus mangrovi

Class: Pyrimidine metabolism. Proteins placed by automatic annotation (unreviewed entries).

Sub-pathway: UMP from uracil
Step 1 of 1: uracil phosphoribosyltransferase (EC 2.4.2.9). Genes: upp (HM131_04130, A0A1W5ZS30)
  UMP + diphosphate = 5-phospho-alpha-D-ribose 1-diphosphate + uracil [RHEA:13017]

Sub-pathway: UMP from uridine
Step 1 of 1: uridine/cytidine kinase (EC 2.7.1.48). Genes: udk (HM131_09055, A0A1W6A0Y3)
  cytidine + ATP = CMP + ADP + H(+) [RHEA:24674]
  uridine + ATP = UMP + ADP + H(+) [RHEA:16825]
